Pathway: Pentose phosphate pathway - Saccharomyces eubayanus
KEGG pathway seub00030
Organism: Saccharomyces eubayanus (Eukaryotes > Fungi > Ascomycetes > Saccharomycetes)
The steps and any description are KEGG's general ones. This genome's genes are matched to them by orthology.
Class: Metabolism > Carbohydrate metabolism

[Pentose phosphate pathway (Pentose phosphate cycle) (module M00004, complete in this genome)]
1) beta-D-Glucose 6-phosphate => D-Glucono-1,5-lactone 6-phosphate. beta-D-Glucose 6-phosphate + NADP+ <=> D-Glucono-1,5-lactone 6-phosphate + NADPH + H+ (R02736, EC 1.1.1.363, 1.1.1.49). Catalysed by glucose-6-phosphate 1-dehydrogenase: DI49_4506. Alternatively: beta-D-Glucose 6-phosphate + NAD+ <=> D-Glucono-1,5-lactone 6-phosphate + NADH + H+ (R10907, EC 1.1.1.363). Catalysed by glucose-6-phosphate 1-dehydrogenase: DI49_4506.
2) D-Glucono-1,5-lactone 6-phosphate => 6-Phospho-D-gluconate. D-Glucono-1,5-lactone 6-phosphate + H2O <=> 6-Phospho-D-gluconate (R02035, EC 3.1.1.31). Catalysed by 6-phosphogluconolactonase: DI49_2211, DI49_2566, DI49_4767, DI49_0819.
3) 6-Phospho-D-gluconate => D-Ribulose 5-phosphate. 6-Phospho-D-gluconate + NADP+ <=> D-Ribulose 5-phosphate + CO2 + NADPH + H+ (R01528, EC 1.1.1.44). Catalysed by 6-phosphogluconate dehydrogenase: DI49_2221, DI49_2585. Alternatively: 6-Phospho-D-gluconate + NAD+ <=> D-Ribulose 5-phosphate + CO2 + NADH + H+ (R10221, EC 1.1.1.343). Catalysed by 6-phosphogluconate dehydrogenase: DI49_2221, DI49_2585.
4) D-Ribulose 5-phosphate <=> D-Xylulose 5-phosphate (R01529, EC 5.1.3.1). Catalysed by ribulose-phosphate 3-epimerase: DI49_2901.
5) From the product of step 3: D-Ribulose 5-phosphate <=> D-Ribose 5-phosphate. D-Ribose 5-phosphate <=> D-Ribulose 5-phosphate (R01056, EC 5.3.1.6). Catalysed by ribose 5-phosphate isomerase A: DI49_4933.
6) D-Ribose 5-phosphate + D-Xylulose 5-phosphate <=> Sedoheptulose 7-phosphate + D-Glyceraldehyde 3-phosphate. Sedoheptulose 7-phosphate + D-Glyceraldehyde 3-phosphate <=> D-Ribose 5-phosphate + D-Xylulose 5-phosphate (R01641, EC 2.2.1.1). Catalysed by transketolase: DI49_5526, DI49_1148.
7) Sedoheptulose 7-phosphate + D-Glyceraldehyde 3-phosphate <=> D-Erythrose 4-phosphate + D-Fructose 6-phosphate (R08575, EC 2.2.1.2). Catalysed by transaldolase: DI49_2006, DI49_3854.
8) D-Erythrose 4-phosphate + D-Xylulose 5-phosphate <=> D-Fructose 6-phosphate + D-Glyceraldehyde 3-phosphate. D-Fructose 6-phosphate + D-Glyceraldehyde 3-phosphate <=> D-Erythrose 4-phosphate + D-Xylulose 5-phosphate (R01067, EC 2.2.1.1). Catalysed by transketolase: DI49_5526, DI49_1148.
9) D-Fructose 6-phosphate <=> alpha-D-Glucose 6-phosphate. alpha-D-Glucose 6-phosphate <=> D-Fructose 6-phosphate (R13199, EC 5.3.1.9). Catalysed by glucose-6-phosphate isomerase: DI49_1221.
10) alpha-D-Glucose 6-phosphate <=> beta-D-Glucose 6-phosphate (R02739, EC 5.3.1.9). Catalysed by glucose-6-phosphate isomerase: DI49_1221.

[Formaldehyde assimilation, ribulose monophosphate pathway (module M00345, partly present)]
1) D-Ribulose 5-phosphate + Formaldehyde <=> D-arabino-Hex-3-ulose 6-phosphate. Reaction R05338. No gene is listed for this step.
2) D-arabino-Hex-3-ulose 6-phosphate <=> D-Fructose 6-phosphate. Reaction R05339. No gene is listed for this step.
3) D-Fructose 6-phosphate => D-Fructose 1,6-bisphosphate. ATP + D-Fructose 6-phosphate <=> ADP + D-Fructose 1,6-bisphosphate (R00756, EC 2.7.1.11). Catalysed by 6-phosphofructokinase 1: DI49_2204, DI49_4289.
4) D-Fructose 1,6-bisphosphate <=> D-Glyceraldehyde 3-phosphate. D-Fructose 1,6-bisphosphate <=> Glycerone phosphate + D-Glyceraldehyde 3-phosphate (R01068, EC 4.1.2.13). Catalysed by fructose-bisphosphate aldolase, class II: DI49_3314.

[Further reactions]
D-Ribose 5-phosphate <=> 5-Phospho-alpha-D-ribose 1-diphosphate. ATP + D-Ribose 5-phosphate <=> AMP + 5-Phospho-alpha-D-ribose 1-diphosphate (R01049, EC 2.7.6.1). Catalysed by ribose-phosphate pyrophosphokinase: DI49_2343, DI49_3201, DI49_4837, DI49_0115, DI49_1505.
D-Fructose 1,6-bisphosphate => D-Fructose 6-phosphate. D-Fructose 1,6-bisphosphate + H2O <=> D-Fructose 6-phosphate + Orthophosphate (R00762, EC 3.1.3.11). Catalysed by fructose-1,6-bisphosphatase I: DI49_3876.
alpha-D-Glucose 6-phosphate <=> beta-D-Fructose 6-phosphate (R02740, EC 5.3.1.9). Catalysed by glucose-6-phosphate isomerase: DI49_1221.
D-Gluconic acid => 6-Phospho-D-gluconate. ATP + D-Gluconic acid <=> ADP + 6-Phospho-D-gluconate (R01737, EC 2.7.1.12). Catalysed by gluconokinase: DI49_0429.
D-Ribose <=> D-Ribose 5-phosphate. ATP + D-Ribose <=> ADP + D-Ribose 5-phosphate (R01051, EC 2.7.1.15). Catalysed by ribokinase: DI49_0788.
alpha-D-Ribose 1-phosphate <=> D-Ribose 5-phosphate (R01057, EC 5.4.2.2). Catalysed by phosphoglucomutase: DI49_3252, DI49_4193, DI49_4364.
Deoxyribose <=> 2-Deoxy-D-ribose 5-phosphate. 2-Deoxy-D-ribose 5-phosphate + ADP <=> Deoxyribose + ATP (R02750, EC 2.7.1.15). Catalysed by ribokinase: DI49_0788.

[Modules complete in this genome]
Pentose phosphate pathway (Pentose phosphate cycle) (M00004)
PRPP biosynthesis, ribose-5P => PRPP (M00005)
Pentose phosphate pathway, oxidative phase, glucose-6P => ribulose-5P (M00006)
Pentose phosphate pathway, non-oxidative phase, fructose-6P => ribose-5P (M00007)
